Thiamine metabolism in Cycloclasticus sp. (strain P1)
Subsystem of Path2Models BMID000000142644, a genome-scale metabolic model of Cycloclasticus sp. (strain P1). It holds 9 reactions and 8 genes.
The model assigns no subsystems; reactions are grouped by the KEGG pathway of their KEGG reaction, so a group may be only a fragment of its pathway. Arrows are two-way because the pipeline did not curate directions.

reaction | equation | compartment | EC | gene rule | PMID
MNXR17317_i: glycine oxidase | 2-iminoacetate <=> glycine | intracellular | 1.4.3.19 | Q91_0454 | -
MNXR48815_i: L-cysteine:[ThiI] sulfurtransferase | L-cysteine zwitterion + [Enzyme]-cysteine <=> L-alanine zwitterion + [Enzyme]-S-sulfanylcysteine | intracellular | 2.8.1.7 | Q91_1053 or Q91_1260 | -
MNXR55840_i: ATP:4-amino-2-methyl-5-phosphomethylpyrimidine phosphotransferase | 2-Methyl-4-amino-5-hydroxymethylpyrimidine diphosphate + ADP <=> ATP + 4-amino-2-methyl-5-phosphonatomethylpyrimidine(2-) | intracellular | 2.7.4.7 | Q91_1895 | -
MNXR2985_i: ATP:4-amino-5-hydroxymethyl-2-methylpyrimidine 5-phosphotransferase | H(+) + ADP + 4-amino-2-methyl-5-phosphonatomethylpyrimidine(2-) <=> ATP + 4-amino-5-hydroxymethyl-2-methylpyrimidine | intracellular | 2.7.1.49 | Q91_1895 | -
MNXR15334_i: R03472 | 4-amino-5-hydroxymethyl-2-methylpyrimidine <=> 5-amino-1-(5-phosphonato-D-ribosyl)imidazol-3-ium | intracellular | - | Q91_0181 | -
MNXR55960_i: 2-methyl-4-amino-5-hydroxymethylpyrimidine-diphosphate:4-methyl-5-(2-phosphoethyl)-thiazole 2-methyl-4-aminopyridine-5-methenyltransferase | H(+) + 2-Methyl-4-amino-5-hydroxymethylpyrimidine diphosphate + 4-methyl-5-(2-phosphonatooxyethyl)thiazole(2-) <=> diphosphate(3-) + thiamine(1+) monophosphate(2-) | intracellular | 2.5.1.3 | Q91_1896 | -
MNXR55959_i: ATP:thiamin-phosphate phosphotransferase | ATP + thiamine(1+) monophosphate(2-) <=> ADP + Thiamine diphosphate | intracellular | 2.7.4.16 | Q91_1582 | -
MNXR55934_i: Thiamin diphosphate phosphohydrolase | H2O + Thiamine diphosphate <=> H(+) + thiamine(1+) monophosphate(2-) + phosphate | intracellular | 3.6.1.15 | Q91_1582 | -
MNXR1819_i: 1-Deoxy-D-xylulose-5-phosphate pyruvate-lyase (carboxylating) | H(+) + pyruvate + D-glyceraldehyde 3-phosphate <=> CO(2) + 1-deoxy-D-xylulose 5-phosphate(2-) | intracellular | 2.2.1.7 | Q91_1437 | -

Genes: Q91_1582, Q91_0454, Q91_1053, Q91_1260, Q91_0181, Q91_1895, Q91_1896, Q91_1437